# Rsa1.0_02545.1_g00001.1 targets

Organism: Raphanus sativus
Source: PlantRegMap
Method: promoter motif matches that lie in conserved elements or pass the FunTFBS conservation filter

Targets with a functional binding site (FunTFBS) (23):
Rsa1.0_00040.1_g00012.1, Rsa1.0_00069.1_g00025.1, Rsa1.0_00091.1_g00011.1, Rsa1.0_00224.1_g00013.1, Rsa1.0_00227.1_g00003.1, Rsa1.0_00422.1_g00008.1, Rsa1.0_00425.1_g00025.1, Rsa1.0_00440.1_g00008.1, Rsa1.0_00505.1_g00011.1, Rsa1.0_00556.1_g00016.1, Rsa1.0_00611.1_g00009.1, Rsa1.0_00611.1_g00010.1, Rsa1.0_00622.1_g00004.1, Rsa1.0_01092.1_g00012.1, Rsa1.0_01345.1_g00001.1, Rsa1.0_01345.1_g00002.1, Rsa1.0_01743.1_g00009.1, Rsa1.0_01763.1_g00004.1, Rsa1.0_01763.1_g00005.1, Rsa1.0_02043.1_g00005.1, Rsa1.0_02089.1_g00009.1, Rsa1.0_05867.1_g00003.1, Rsa1.0_06927.1_g00002.1

Targets with a motif in a conserved element (69):
Rsa1.0_00260.1_g00001.1, Rsa1.0_00128.1_g00010.1, Rsa1.0_00165.1_g00005.1, Rsa1.0_04833.1_g00003.1, Rsa1.0_00593.1_g00021.1, Rsa1.0_00407.1_g00010.1, Rsa1.0_01329.1_g00004.1, Rsa1.0_03535.1_g00002.1, Rsa1.0_02876.1_g00006.1, Rsa1.0_00977.1_g00020.1, Rsa1.0_01199.1_g00016.1, Rsa1.0_01155.1_g00005.1, Rsa1.0_04481.1_g00001.1, Rsa1.0_00293.1_g00004.1, Rsa1.0_00269.1_g00014.1, Rsa1.0_02400.1_g00008.1, Rsa1.0_00286.1_g00007.1, Rsa1.0_00101.1_g00025.1, Rsa1.0_00243.1_g00020.1, Rsa1.0_00223.1_g00007.1, Rsa1.0_00248.1_g00004.1, Rsa1.0_00318.1_g00003.1, Rsa1.0_00524.1_g00023.1, Rsa1.0_00119.1_g00012.1, Rsa1.0_00105.1_g00027.1,
Rsa1.0_05122.1_g00001.1, Rsa1.0_00697.1_g00003.1, Rsa1.0_00662.1_g00010.1, Rsa1.0_03810.1_g00002.1, Rsa1.0_00437.1_g00016.1, Rsa1.0_06546.1_g00001.1, Rsa1.0_00034.1_g00017.1, Rsa1.0_01248.1_g00009.1, Rsa1.0_01329.1_g00003.1, Rsa1.0_03810.1_g00001.1, Rsa1.0_00100.1_g00040.1, Rsa1.0_00060.1_g00049.1, Rsa1.0_03634.1_g00009.1, Rsa1.0_00199.1_g00035.1, Rsa1.0_00470.1_g00006.1, Rsa1.0_00101.1_g00026.1, Rsa1.0_00898.1_g00009.1, Rsa1.0_00393.1_g00008.1, Rsa1.0_00067.1_g00002.1, Rsa1.0_00616.1_g00003.1, Rsa1.0_00681.1_g00001.1, Rsa1.0_00018.1_g00025.1, Rsa1.0_06571.1_g00001.1, Rsa1.0_02273.1_g00003.1, Rsa1.0_00059.1_g00027.1,
Rsa1.0_00128.1_g00011.1, Rsa1.0_00093.1_g00003.1, Rsa1.0_01157.1_g00008.1, Rsa1.0_06900.1_g00001.1, Rsa1.0_00306.1_g00023.1, Rsa1.0_01518.1_g00008.1, Rsa1.0_03365.1_g00001.1, Rsa1.0_02312.1_g00005.1, Rsa1.0_00218.1_g00021.1, Rsa1.0_01519.1_g00005.1, Rsa1.0_02623.1_g00003.1, Rsa1.0_04960.1_g00002.1, Rsa1.0_01938.1_g00008.1, Rsa1.0_00777.1_g00006.1, Rsa1.0_01556.1_g00002.1, Rsa1.0_00318.1_g00002.1, Rsa1.0_00329.1_g00001.1, Rsa1.0_02869.1_g00001.1, Rsa1.0_00128.1_g00042.1
